# Protein biosynthesis > organelle machinery > plastidial ribosome > large ribosomal subunit proteome > component psRPL1

Organism: Cucumis sativus L.
Source: MapMan bin assignment (PLAZA 5.0)

Genes assigned to this bin (2):
- CsaV3_3G031960
- CsaV3_7G030740

Identifier: 17.7.2.1.1
Parent bin: Protein biosynthesis > organelle machinery > plastidial ribosome > large ribosomal subunit proteome
